3-deoxy-D-manno-octulosonate biosynthesis in Runella rosea

Class: Carbohydrate biosynthesis. Proteins placed by automatic annotation (unreviewed entries).

Sub-pathway: 3-deoxy-D-manno-octulosonate from D-ribulose 5-phosphate
Step 2 of 3: 3-deoxy-8-phosphooctulonate synthase (EC 2.5.1.55). Genes: DR864_03320 (A0A344TDW2)
  D-arabinose 5-phosphate + phosphoenolpyruvate + H2O = 3-deoxy-alpha-D-manno-2-octulosonate-8-phosphate + phosphate [RHEA:14053]
